Organism: Rodentibacter myodis. Proteins placed by automatic annotation (unreviewed entries).

Member: phosphatidylglycerol--prolipoprotein diacylglyceryl transferase (EC 2.5.1.145). Genes: lgt (BKL49_00460, A0A1V3JU00)
  L-cysteinyl-[prolipoprotein] + a 1,2-diacyl-sn-glycero-3-phospho-(1'-sn-glycerol) = an S-1,2-diacyl-sn-glyceryl-L-cysteinyl-[prolipoprotein] + sn-glycerol 1-phosphate + H(+) [RHEA:56712]

Pathway: lipoprotein biosynthesis (diacylglyceryl transfer) (protein modification) in Rodentibacter myodis.
